BnaA01g07920D targets
Brassica napus, PlantRegMap

Method: promoter motif matches that lie in conserved elements or pass the FunTFBS conservation filter

Targets with a functional binding site (FunTFBS) (28):
BnaA08g19830D, BnaUnng03990D, BnaC02g01180D, BnaC06g38660D, BnaA07g09740D, BnaA10g05090D, BnaCnng73870D, BnaC05g03330D, BnaA05g15920D, BnaCnng27200D, BnaA04g09480D, BnaC07g03400D, BnaC04g26650D, BnaA06g35220D, BnaA06g09720D, BNAA09G33630D, BNAC07G41160D, BnaC05g43120D, BnaCnng57010D, BnaC07g27800D, BnaA02g23210D, BnaAnng14780D, BnaA06g28870D, BnaA03g36010D, BnaC02g28670D,
BnaA02g22040D, BNAC05G38100D, BnaCnng34990D
